One subsystem of EMBL GEMs Azorhizobium caulinodans ORS 571, a genome-scale metabolic model of Azorhizobium caulinodans ORS 571: 16 reactions and 12 genes.
The model file names no subsystems; reactions are grouped by the subsystem or pathway that their identifiers have in BiGG, VMH, KEGG or MetaCyc, so a group may be only a fragment of its pathway.

1. Lysine oxygenase, EC 1.13.12.2
   L-Lysine + O2 => CO2 + H+ + H2O + 5-Aminopentanamide  (cytosol)

2. APENTAMAH, EC 3.5.1.30
   H2O + 5-Aminopentanamide => 5-Aminopentanoate + Ammonia  (cytosol)
   Genes: WP_012172403.1

3. 5-aminopentanoate:2-oxoglutarate aminotransferase, EC 2.6.1.48
   2-Oxoglutarate + 5-Aminopentanoate <=> L-Glutamate + 5-Oxopentanoate  (cytosol)
   Genes: WP_012172510.1

4. 2 aminoadipate transaminase, EC 2.6.1.39
   L-Glutamate + 2 Oxoadipate <=> 2-Oxoglutarate + L 2 Aminoadipate  (cytosol)

5. Glutarate-semialdehyde:NAD+ oxidoreductase, EC 1.2.1.20
   H2O + Nicotinamide adenine dinucleotide + 5-Oxopentanoate => 2 H+ + Nicotinamide adenine dinucleotide - reduced + Glutarate  (cytosol)
   Genes: WP_012169296.1 or WP_012169926.1 or WP_043879913.1

6. Glutaryl-CoA synthetase, EC 6.2.1.6
   ATP + Coenzyme A + Glutarate => ADP + Phosphate + Glutaryl-CoA  (cytosol)
   Genes: WP_043879654.1

7. Glutaryl-CoA dehydrogenase (citosol), EC 1.3.99.7
   Flavin adenine dinucleotide oxidized + H+ + Glutaryl-CoA => Crotonoyl-CoA + CO2 + Flavin adenine dinucleotide reduced  (cytosol)
   Genes: WP_012172081.1

8. Lysine racemase, EC 5.1.1.9
   L-Lysine <=> D-Lysine  (cytosol)

9. D Lysinepyruvate aminotransferase
   Pyruvate + D-Lysine <=> D-Alanine + 6-Amino-2-oxohexanoate  (cytosol)

10. PPD2CSPp spontaneous cyclization reaction
   6-Amino-2-oxohexanoate <=> H2O + Delta1-Piperideine-2-carboxylate  (cytosol)

11. L PipecolateNADP 2 oxidoreductase, EC 1.5.1.21
   H+ + Nicotinamide adenine dinucleotide phosphate - reduced + Delta1-Piperideine-2-carboxylate => Nicotinamide adenine dinucleotide phosphate + L-Pipecolate  (cytosol)
   Genes: WP_012170323.1

12. L Pipecolateoxygen 1 6 oxidoreductase, EC 1.5.3.7
   O2 + L-Pipecolate => H+ + Hydrogen peroxide + 2,3,4,5-Tetrahydropyridine-2-carboxylate  (cytosol)
   Genes: WP_043879209.1

13. AAPSAS, EC 1.2.1.31, 1.4.1.18
   H+ + H2O + 2,3,4,5-Tetrahydropyridine-2-carboxylate <=> L 2 Aminoadipate 6 semialdehyde  (cytosol)

14. L-aminoadipate-semialdehyde dehydrogenase (NADH), EC 1.2.1.31
   H2O + Nicotinamide adenine dinucleotide + L 2 Aminoadipate 6 semialdehyde => 2 H+ + Nicotinamide adenine dinucleotide - reduced + L 2 Aminoadipate  (cytosol)
   Genes: WP_012172697.1

15. 2 Oxoadipatelipoamde 2 oxidoreductase decarboxylating and acceptor succinylating, EC 1.2.4.2
   H+ + 2 Oxoadipate + Lipoamide => CO2 + S-Glutaryldihydrolipoamide  (cytosol)
   Genes: WP_012172531.1

16. Glutaryl CoAdihydrolipoamide S succinyltransferase, EC 2.3.1.61
   Coenzyme A + S-Glutaryldihydrolipoamide => Dihydrolipoamide + Glutaryl-CoA  (cytosol)
   Genes: WP_012172533.1

Genes: WP_012170323.1, WP_012172697.1, WP_012172403.1, WP_012172510.1, WP_043879654.1, WP_012172533.1, WP_012172081.1, WP_043879209.1, WP_012172531.1, WP_012169296.1, WP_012169926.1, WP_043879913.1

Subsystem: Lysine metabolism